Pathway: Basal transcription factors - Schistocerca gregaria (desert locust)
KEGG pathway sgre03022
Organism: Schistocerca gregaria (desert locust) (Eukaryotes > Animals > Insects > other Insecta)
The steps and any description are KEGG's general ones. This genome's genes are matched to them by orthology.
Class: Genetic Information Processing > Transcription

Genes
* Cdk7 (126281903): cyclin-dependent kinase 7 isoform X1 [K02202; EC 2.7.11.22, 2.7.11.23]
* 126319932: cyclin-dependent kinase 7-like [K02202; EC 2.7.11.22, 2.7.11.23]
* 126284673: transcription initiation factor TFIIA large subunit [K03122]
* TfIIA-S (126269577): transcription initiation factor TFIIA small subunit [K03123]
* TfIIB (126272869): transcription initiation factor TFIIB [K03124]
* 126266823: transcription initiation factor TFIID subunit 1-like [K03125; EC 2.3.1.48, 2.7.11.1]
* 126267005: transcription initiation factor TFIID subunit 1-like [K03125; EC 2.3.1.48, 2.7.11.1]
* 126273180: transcription initiation factor TFIID subunit 12-like [K03126]
* 126295486: transcription initiation factor TFIID subunit 12-like [K03126]
* Taf12 (126298557): transcription initiation factor TFIID subunit 12 [K03126]
* Taf13 (126283347): transcription initiation factor TFIID subunit 13 [K03127]
* Taf2 (126270716): transcription initiation factor TFIID subunit 2 isoform X1 [K03128]
* Taf5 (126336983): transcription initiation factor TFIID subunit 5 [K03130]
* Taf6 (126272179): transcription initiation factor TFIID subunit 6 [K03131]
* 126335423: transcription initiation factor TFIID subunit 7-like [K03132]
* 126295339: transcription initiation factor TFIID subunit 10-like [K03134]
* 126324049: uncharacterized protein LOC126324049 [K03134]
* Taf11 (126268229): transcription initiation factor TFIID subunit 11 [K03135]
* TfIIEalpha (126284357): transcription initiation factor TFIIE subunit alpha [K03136]
* TfIIEbeta (126267036): transcription initiation factor TFIIE subunit beta [K03137]
* TfIIFalpha (126271875): transcription initiation factor TFIIF subunit alpha [K03138]
* TfIIFbeta (126336297): transcription initiation factor TFIIF subunit beta [K03139; EC 5.6.2.-]
* Tfb1 (126354781): transcription initiation factor TFIIH subunit 1 [K03141]
* Ssl1 (126353928): transcription initiation factor TFIIH subunit 2 [K03142]
* Tfb4 (126355257): transcription initiation factor TFIIH subunit 3 [K03143]
* mrn (126273642): transcription initiation factor TFIIH subunit 4 [K03144]
* CycH (126278685): cyclin H [K06634]
* Mat1 (126272852): CDK-activating kinase assembly factor MAT1 [K10842]
* 126304713: general transcription and DNA repair factor IIH helicase subunit XPB-like [K10843; EC 5.6.2.4]
* hay (126354389): general transcription and DNA repair factor IIH helicase subunit XPB [K10843; EC 5.6.2.4]
* Xpd (126334882): general transcription and DNA repair factor IIH helicase subunit XPD [K10844; EC 5.6.2.3]
* Taf9 (126336298): transcription initiation factor TFIID subunit 9 [K14535]
* 126292279: transcription initiation factor TFIID subunit 8 [K14649]
* Taf3 (126297480): transcription initiation factor TFIID subunit 3 [K14650]
